EMBL GEMs Neorhizobium galegae bv orientalis str HAMBI 540: Membrane Lipid Metabolism
Organism: Neorhizobium galegae bv orientalis str HAMBI 540
58 reactions and 37 genes.
The model file names no subsystems; reactions are grouped by the subsystem or pathway that their identifiers have in BiGG, VMH, KEGG or MetaCyc, so a group may be only a fragment of its pathway.

- Butanoyl-CoA + FAD <-> Crotonoyl-CoA + FADH2 in the cytosol. Acyl-CoA dehydrogenase (butanoyl-CoA) (EC 1.3.99.3), encoded by WP_038585754.1 or WP_038589092.1 or WP_038591255.1 or WP_041363830.1 or WP_041364537.1.
- (S)-3-Hydroxybutanoyl-CoA <-> Crotonoyl-CoA + H2O in the cytosol. 3-hydroxyacyl-CoA dehydratase (3-hydroxybutanoyl-CoA) (EC 4.2.1.55), encoded by WP_038547642.1 or WP_038590221.1 or WP_038591253.1 or WP_038591264.1 or WP_038592710.1 or WP_041364903.1 or WP_080725058.1.
- FAD + Hexanoyl-CoA (n-C6:0CoA) <-> FADH2 + Trans-Hex-2-enoyl-CoA in the cytosol. Acyl-CoA dehydrogenase (hexanoyl-CoA) (EC 1.3.99.3), encoded by WP_038585754.1 or WP_038589092.1 or WP_038591255.1 or WP_041363830.1 or WP_041364537.1.
- (S)-3-Hydroxyhexanoyl-CoA <-> H2O + Trans-Hex-2-enoyl-CoA in the cytosol. 3-hydroxyacyl-CoA dehydratase (3-hydroxyhexanoyl-CoA) (EC 4.2.1.74), encoded by WP_038547642.1 or WP_038590221.1 or WP_038591253.1 or WP_038592710.1 or WP_041364903.1 or WP_080725058.1.
- FAD + Octanoyl-CoA (n-C8:0CoA) <-> FADH2 + Trans-Oct-2-enoyl-CoA in the cytosol. Acyl-CoA dehydrogenase (octanoyl-CoA) (EC 1.3.99.3), encoded by WP_038585754.1 or WP_038591255.1 or WP_041363830.1 or WP_041364537.1.
- (S)-3-Hydroxyoctanoyl-CoA <-> H2O + Trans-Oct-2-enoyl-CoA in the cytosol. 3-hydroxyacyl-CoA dehydratase (3-hydroxyoctanoyl-CoA) (EC 4.2.1.74), encoded by WP_038547642.1 or WP_038590221.1 or WP_038591253.1 or WP_038592710.1 or WP_041364903.1 or WP_080725058.1.
- Dodecanoyl-CoA (n-C12:0CoA) + FAD -> Trans-Dodec-2-enoyl-CoA + FADH2 in the cytosol. Acyl-CoA dehydrogenase (dodecanoyl-CoA) (EC 1.3.99.3), encoded by WP_038585754.1 or WP_038591255.1 or WP_041363830.1 or WP_041364537.1.
- (S)-3-Hydroxydodecanoyl-CoA <-> Trans-Dodec-2-enoyl-CoA + H2O in the cytosol. 3-hydroxyacyl-CoA dehydratase (3-hydroxydodecanoyl-CoA) (EC 4.2.1.74), encoded by WP_038547642.1 or WP_038590221.1 or WP_038591253.1 or WP_038592710.1 or WP_041364903.1 or WP_080725058.1.
- FAD + Tetradecanoyl-CoA (n-C14:0CoA) <-> FADH2 + Trans-Tetradec-2-enoyl-CoA in the cytosol. Acyl-CoA dehydrogenase (tetradecanoyl-CoA) (EC 1.3.99.3), encoded by WP_038585754.1 or WP_038591255.1 or WP_041363830.1 or WP_041364537.1.
- Tetradecenoyl-CoA (n-C14:1CoA) <-> Trans-Tetradec-2-enoyl-CoA in the cytosol. 3-cis-2-trans-enoyl-CoA isomerase (EC 5.3.3.8), encoded by WP_038547642.1 or WP_038584203.1 or WP_038590221.1 or WP_038591253.1 or WP_041364903.1 or WP_080725058.1.
- (S)-3-Hydroxytetradecanoyl-CoA <-> H2O + Trans-Tetradec-2-enoyl-CoA in the cytosol. 3-hydroxyacyl-CoA dehydratase (3-hydroxytetradecanoyl-CoA) (EC 4.2.1.74), encoded by WP_038547642.1 or WP_038590221.1 or WP_038591253.1 or WP_038592710.1 or WP_041364903.1 or WP_080725058.1.
- FAD + Stearoyl-CoA (n-C18:0CoA) <-> FADH2 + Trans-Octadec-2-enoyl-CoA in the cytosol. Acyl-CoA dehydrogenase (octadecanoyl-CoA), encoded by WP_038585754.1 or WP_038591255.1 or WP_041363830.1 or WP_041364537.1.
- Octadecenoyl-CoA (n-C18:1CoA) <-> Trans-Octadec-2-enoyl-CoA in the cytosol. 3-cis-2-trans-enoyl-CoA isomerase (EC 5.3.3.8), encoded by WP_038547642.1 or WP_038584203.1 or WP_038590221.1 or WP_038591253.1 or WP_041364903.1 or WP_080725058.1.
- (S)-3-Hydroxyoctadecanoyl-CoA <-> H2O + Trans-Octadec-2-enoyl-CoA in the cytosol. 3-hydroxyacyl-CoA dehydratase (3-hydroxyoctadecanoyl-CoA) (EC 4.2.1.134), encoded by WP_038547642.1 or WP_038590221.1 or WP_038591253.1 or WP_041364903.1 or WP_080725058.1.
- Hexadecenoyl-CoA (n-C16:1CoA) <-> Trans-Hexadec-2-enoyl-CoA in the cytosol. 3-cis-2-trans-enoyl-CoA isomerase (EC 5.3.3.8), encoded by WP_038547642.1 or WP_038584203.1 or WP_038590221.1 or WP_038591253.1 or WP_041364903.1 or WP_080725058.1.
- FAD + Palmitoyl-CoA (n-C16:0CoA) <-> FADH2 + Trans-Hexadec-2-enoyl-CoA in the cytosol. Acyl-CoA dehydrogenase (hexadecanoyl-CoA) (EC 1.3.99.3), encoded by WP_038585754.1 or WP_038591255.1 or WP_041363830.1 or WP_041364537.1.
- (S)-3-Hydroxyhexadecanoyl-CoA <-> H2O + Trans-Hexadec-2-enoyl-CoA in the cytosol. 3-hydroxyacyl-CoA dehydratase (3-hydroxyhexadecanoyl-CoA) (EC 4.2.1.74), encoded by WP_038547642.1 or WP_038590221.1 or WP_038591253.1 or WP_038592710.1 or WP_041364903.1 or WP_080725058.1.
- 2 Acetyl-CoA <-> Acetoacetyl-CoA + CoA in the cytosol. Acetyl-CoA C-acetyltransferase (EC 2.3.1.9), encoded by WP_038587804.1 or WP_038591051.1 or WP_038591111.1 or WP_041363861.1 or WP_041364539.1.
- Acetoacetyl-CoA + H+ + NADH <-> (S)-3-Hydroxybutanoyl-CoA + NAD+ in the cytosol. 3-hydroxyacyl-CoA dehydrogenase (acetoacetyl-CoA) (EC 1.1.1.35), encoded by WP_038590629.1.
- (S)-3-Hydroxybutanoyl-CoA + NAD+ -> Acetoacetyl-CoA + H+ + NADH in the cytosol. 3-hydroxyacyl-CoA dehydrogenase (acetoacetyl-CoA) (EC 1.1.1.35), encoded by WP_038584203.1 or WP_038589090.1 or WP_038591264.1.
- Acetyl-CoA + Butanoyl-CoA <-> 3-Oxohexanoyl-CoA + CoA in the cytosol. Acetyl-CoA C-acyltransferase (butanoyl-CoA) (r) (EC 2.3.1.9), encoded by WP_038587804.1 or WP_041364539.1.
- 3-Oxohexanoyl-CoA + H+ + NADH <-> (S)-3-Hydroxyhexanoyl-CoA + NAD+ in the cytosol. 3-hydroxyacyl-CoA dehydrogenase (3-oxohexanoyl-CoA) (EC 1.1.1.35), encoded by WP_038590629.1.
- (S)-3-Hydroxyhexanoyl-CoA + NAD+ -> 3-Oxohexanoyl-CoA + H+ + NADH in the cytosol. 3-hydroxyacyl-CoA dehydrogenase (3-oxohexanoyl-CoA) (EC 1.1.1.35), encoded by WP_038584203.1 or WP_038589090.1.
- Acetyl-CoA + Hexanoyl-CoA (n-C6:0CoA) <-> 3-Oxooctanoyl-CoA + CoA in the cytosol. Acetyl-CoA C-acyltransferase (hexanoyl-CoA) (r) (EC 2.3.1.9), encoded by WP_041364539.1.
- 3-Oxooctanoyl-CoA + H+ + NADH <-> (S)-3-Hydroxyoctanoyl-CoA + NAD+ in the cytosol. 3-hydroxyacyl-CoA dehydrogenase (3-oxooctanoyl-CoA) (EC 1.1.1.35), encoded by WP_038590629.1.
- (S)-3-Hydroxyoctanoyl-CoA + NAD+ -> 3-Oxooctanoyl-CoA + H+ + NADH in the cytosol. 3-hydroxyacyl-CoA dehydrogenase (3-oxooctanoyl-CoA) (EC 1.1.1.35), encoded by WP_038584203.1 or WP_038589090.1.
- Acetyl-CoA + Octanoyl-CoA (n-C8:0CoA) <-> 3-Oxodecanoyl-CoA + CoA in the cytosol. Acetyl-CoA C-acyltransferase (octanoyl-CoA) (r) (EC 2.3.1.9), encoded by WP_041364539.1.
- 3-Oxodecanoyl-CoA + H+ + NADH <-> (S)-3-Hydroxydecanoyl-CoA + NAD+ in the cytosol. 3-hydroxyacyl-CoA dehydrogenase (3-oxodecanoyl-CoA) (EC 1.1.1.35), encoded by WP_038590629.1.
- (S)-3-Hydroxydecanoyl-CoA <-> Trans-Dec-2-enoyl-CoA + H2O in the cytosol. 3-hydroxyacyl-CoA dehydratase (3-hydroxydecanoyl-CoA) (EC 4.2.1.74), encoded by WP_038547642.1 or WP_038590221.1 or WP_038591253.1 or WP_038592710.1 or WP_041364903.1 or WP_080725058.1.
- Decanoyl-CoA (n-C10:0CoA) + FAD <-> Trans-Dec-2-enoyl-CoA + FADH2 in the cytosol. Acyl-CoA dehydrogenase (decanoyl-CoA) (EC 1.3.99.3), encoded by WP_038585754.1 or WP_038591255.1 or WP_041363830.1 or WP_041364537.1.
- (S)-3-Hydroxydecanoyl-CoA + NAD+ -> 3-Oxodecanoyl-CoA + H+ + NADH in the cytosol. 3-hydroxyacyl-CoA dehydrogenase (3-oxodecanoyl-CoA) (EC 1.1.1.35), encoded by WP_038584203.1 or WP_038589090.1.
- 3-Oxododecanoyl-CoA + CoA -> Acetyl-CoA + Decanoyl-CoA (n-C10:0CoA) in the cytosol. Acetyl-CoA C-acyltransferase (decanoyl-CoA) (r) (EC 2.3.1.9), encoded by WP_041364539.1.
- Acetyl-CoA + Dodecanoyl-CoA (n-C12:0CoA) <-> 3-Oxotetradecanoyl-CoA + CoA in the cytosol. Acetyl-CoA C-acyltransferase (dodecanoyl-CoA) (r) (EC 2.3.1.9), encoded by WP_041364539.1.
- 3-Oxotetradecanoyl-CoA + H+ + NADH <-> (S)-3-Hydroxytetradecanoyl-CoA + NAD+ in the cytosol. 3-hydroxyacyl-CoA dehydrogenase (3-oxotetradecanoyl-CoA) (EC 1.1.1.35), encoded by WP_038590629.1.
- (S)-3-Hydroxytetradecanoyl-CoA + NAD+ -> 3-Oxotetradecanoyl-CoA + H+ + NADH in the cytosol. 3-hydroxyacyl-CoA dehydrogenase (3-oxotetradecanoyl-CoA) (EC 1.1.1.35), encoded by WP_038584203.1 or WP_038589090.1.
- Acetyl-CoA + Tetradecanoyl-CoA (n-C14:0CoA) <-> 3-Oxohexadecanoyl-CoA + CoA in the cytosol. Acetyl-CoA C-acyltransferase (tetradecanoyl-CoA) (r) (EC 2.3.1.9), encoded by WP_041364539.1.
- 3-Oxohexadecanoyl-CoA + H+ + NADH <-> (S)-3-Hydroxyhexadecanoyl-CoA + NAD+ in the cytosol. 3-hydroxyacyl-CoA dehydrogenase (3-oxohexadecanoyl-CoA) (EC 1.1.1.35), encoded by WP_038590629.1.
- (S)-3-Hydroxyhexadecanoyl-CoA + NAD+ -> 3-Oxohexadecanoyl-CoA + H+ + NADH in the cytosol. 3-hydroxyacyl-CoA dehydrogenase (3-oxohexadecanoyl-CoA) (EC 1.1.1.35), encoded by WP_038584203.1 or WP_038589090.1.
- 3-Oxooctadecanoyl-CoA + CoA <-> Acetyl-CoA + Palmitoyl-CoA (n-C16:0CoA) in the cytosol. Acetyl-CoA acyltransferase (hexadecanoyl-CoA), (r), encoded by WP_041364539.1.
- Acetyl-CoA + ATP + Bicarbonate -> ADP + H+ + Malonyl-CoA + Phosphate in the cytosol. Acetyl-CoA carboxylase (EC 6.4.1.2), encoded by WP_038542081.1 and WP_038585790.1 and WP_038590703.1 and WP_038591631.1.
- Acyl carrier protein + Malonyl-CoA <-> CoA + Malonyl-[acyl-carrier protein] in the cytosol. Malonyl-CoA-ACP transacylase (EC 2.3.1.86), encoded by WP_038585351.1 or (WP_003502080.1 and WP_038585351.1).
- Acetoacetyl-ACP + 14 H+ + 4 Malonyl-[acyl-carrier protein] + 10 NADPH -> 4 Acyl carrier protein + 4 CO2 + Dodecanoyl-ACP (n-C12:0ACP) + 5 H2O + 10 NADP+ in the cytosol. Fatty acid biosynthesis (n-C12:0), encoded by (WP_038542613.1 and WP_038584258.1 and WP_038585353.1 and WP_038585355.1) or (WP_038542613.1 and WP_038584258.1 and WP_038585353.1 and WP_038591935.1) or (WP_038547719.1 and WP_038584258.1 and WP_038585353.1 and WP_038585355.1) or (WP_038547719.1 and WP_038584258.1 and WP_038585353.1 and WP_038591935.1).
- Acyl carrier protein + Acetyl-CoA <-> Acetyl-ACP + CoA in the cytosol. Acetyl-CoA ACP transacylase (EC 2.3.1.86), encoded by WP_038585355.1 or WP_038585550.1 or WP_038587281.1 or WP_038591935.1 or (WP_003502080.1 and WP_038585550.1).
- Acetyl-ACP + H+ + Malonyl-[acyl-carrier protein] -> Acyl carrier protein + Acetoacetyl-ACP + CO2 in the cytosol. Beta-ketoacyl-ACP synthase (EC 2.3.1.86), encoded by WP_038585355.1 or WP_038585550.1 or WP_038587279.1 or WP_038587281.1 or WP_038587807.1 or WP_038591935.1.
- Acetoacetyl-ACP + 17 H+ + 5 Malonyl-[acyl-carrier protein] + 12 NADPH -> 5 Acyl carrier protein + 5 CO2 + 6 H2O + Myristoyl-ACP (n-C14:0ACP) + 12 NADP+ in the cytosol. Fatty acid biosynthesis (n-C14:0), encoded by (WP_038542613.1 and WP_038584258.1 and WP_038585353.1 and WP_038585355.1) or (WP_038542613.1 and WP_038584258.1 and WP_038585353.1 and WP_038591935.1) or (WP_038547719.1 and WP_038584258.1 and WP_038585353.1 and WP_038585355.1) or (WP_038547719.1 and WP_038584258.1 and WP_038585353.1 and WP_038591935.1).
- Acetoacetyl-ACP + 16 H+ + 5 Malonyl-[acyl-carrier protein] + 11 NADPH -> 5 Acyl carrier protein + 5 CO2 + 6 H2O + 11 NADP+ + Cis-tetradec-7-enoyl-[acyl-carrier protein] (n-C14:1) in the cytosol. Fatty acid biosynthesis (n-C14:1), encoded by WP_038542613.1 and WP_038547719.1 and WP_038584258.1 and WP_038585353.1 and WP_038591935.1.
- Acetoacetyl-ACP + 20 H+ + 6 Malonyl-[acyl-carrier protein] + 14 NADPH -> 6 Acyl carrier protein + 6 CO2 + 7 H2O + 14 NADP+ + Palmitoyl-ACP (n-C16:0ACP) in the cytosol. Fatty acid biosynthesis (n-C16:0), encoded by (WP_038542613.1 and WP_038584258.1 and WP_038585353.1 and WP_038585355.1) or (WP_038542613.1 and WP_038584258.1 and WP_038585353.1 and WP_038591935.1) or (WP_038547719.1 and WP_038584258.1 and WP_038585353.1 and WP_038585355.1) or (WP_038547719.1 and WP_038584258.1 and WP_038585353.1 and WP_038591935.1).
- Acetoacetyl-ACP + 19 H+ + 6 Malonyl-[acyl-carrier protein] + 13 NADPH -> 6 Acyl carrier protein + 6 CO2 + 7 H2O + Cis-hexadec-9-enoyl-[acyl-carrier protein] (n-C16:1) + 13 NADP+ in the cytosol. Fatty acid biosynthesis (n-C16:1), encoded by WP_038542613.1 and WP_038547719.1 and WP_038584258.1 and WP_038585353.1 and WP_038591935.1.
- Acetoacetyl-ACP + 22 H+ + 7 Malonyl-[acyl-carrier protein] + 15 NADPH -> 7 Acyl carrier protein + 7 CO2 + 8 H2O + 15 NADP+ + Cis-octadec-11-enoyl-[acyl-carrier protein] (n-C18:1) in the cytosol. Fatty acid biosynthesis (n-C18:1), encoded by WP_038542613.1 and WP_038547719.1 and WP_038584258.1 and WP_038585353.1 and WP_038585355.1 and WP_038591935.1.
- Dodecanoyl-ACP (n-C12:0ACP) + 2 H+ + Malonyl-[acyl-carrier protein] + NADPH -> (R)-3-Hydroxytetradecanoyl-[acyl-carrier protein] + Acyl carrier protein + CO2 + NADP+ in the cytosol. 3-hydroxy-myristoyl-ACP synthesis, encoded by (WP_038585353.1 and WP_038585355.1) or (WP_038585353.1 and WP_038591935.1).
- Acetyl-CoA + H+ + Malonyl-[acyl-carrier protein] -> Acetoacetyl-ACP + CO2 + CoA in the cytosol. Beta-ketoacyl-ACP synthase (2) (EC 2.3.1.180), encoded by WP_038585355.1 or WP_038585550.1.
- H+ + Malonyl-[acyl-carrier protein] -> Acetyl-ACP + CO2 in the cytosol. Malonyl-ACP decarboxylase (EC 4.1.1.87), encoded by WP_038585355.1 or WP_038585550.1 or WP_038587807.1 or WP_038591935.1.
- H2O + 0.02 CDPdiacylglycerol (E coli) -> CMP + 2 H+ + 0.02 Phosphatidate (E.coli) in the cytosol. CDP-Diacylglycerol pyrophostatase (Ecoli), no gene assigned.
- CTP + H+ + 0.02 Phosphatidate (E.coli) <-> Diphosphate + 0.02 CDPdiacylglycerol (E coli) in the cytosol. CDP-Diacylglycerol synthetase (Ecoli), encoded by WP_038586349.1.
- 3-Oxododecanoyl-CoA + H+ + NADH <-> (S)-3-Hydroxydodecanoyl-CoA + NAD+ in the cytosol. 3-hydroxyacyl-CoA dehydrogenase (3-oxododecanoyl-CoA) (EC 1.1.1.35), encoded by WP_038590629.1.
- (S)-3-Hydroxydodecanoyl-CoA + NAD+ -> 3-Oxododecanoyl-CoA + H+ + NADH in the cytosol. 3-hydroxyacyl-CoA dehydrogenase (3-oxododecanoyl-CoA) (EC 1.1.1.35), encoded by WP_038584203.1 or WP_038589090.1.
- 3-Oxooctadecanoyl-CoA + H+ + NADH <-> (S)-3-Hydroxyoctadecanoyl-CoA + NAD+ in the cytosol. 3-hydroxyacyl-CoA dehydrogenase (3-oxooctadecanoyl-CoA), peroxisomal (EC 1.1.1.35), encoded by WP_038590629.1.
- (S)-3-Hydroxyoctadecanoyl-CoA + NAD+ -> 3-Oxooctadecanoyl-CoA + H+ + NADH in the cytosol. 3-hydroxyacyl-CoA dehydrogenase (3-oxooctadecanoyl-CoA) (EC 1.1.1.35), encoded by WP_038584203.1.